TCA cycle in Microlunatus phosphovorus NM-1

Genome GCF_000270245.1 (Actinomycetota); 12 of 16 orthologous groups present.

- GltA, Citrate synthase (COG0372; EC 2.3.3.16): MLP_RS05830 (WP_013862092.1, 428 aa), MLP_RS09840 (WP_013862921.1, 394 aa), MLP_RS14115 (WP_013863803.1, 290 aa), MLP_RS25140 (WP_013866044.1, 272 aa)
- AcnA, Aconitase A (COG1048; EC 4.2.1.3): MLP_RS10950 (WP_013863151.1, 929 aa)
- IcdM, Isocitrate dehydrogenase (COG2838; EC 1.1.1.42): MLP_RS06205 (WP_013862169.1, 740 aa)
- LeuB, Isocitrate dehydrogenase (COG0473; EC 1.1.1.42): MLP_RS08780 (WP_041791742.1, 354 aa), MLP_RS15485 (WP_013864086.1, 359 aa)
- SucA, 2-oxoglutarate dehydrogenase complex, dehydrogenase (E1) component (COG0567; EC 1.2.4.2): MLP_RS14845 (WP_041790095.1, 1287 aa)
- SucD, Succinyl-CoA synthetase, alpha subunit (COG0074; EC 6.2.1.5): MLP_RS06105 (WP_013862149.1, 293 aa)
- SucC, Succinyl-CoA synthetase, beta subunit (COG0045; EC 6.2.1.5): MLP_RS06100 (WP_041791434.1, 392 aa)
- SdhA, Succinate dehydrogenase, flavoprotein subunit (COG1053; EC 1.3.5.1): MLP_RS08035 (WP_013862553.1, 655 aa)
- SdhB/FrdB, Succinate dehydrogenase, Fe-S protein subunit (COG0479; EC 1.3.5.1): MLP_RS08040 (WP_013862554.1, 252 aa)
- FumC, Fumarase hydratase, class II (COG0114; EC 4.2.1.2): MLP_RS21140 (WP_013865220.1, 462 aa)
- Mdh, Malate dehydrogenase (COG0039; EC 1.1.1.37): MLP_RS06195 (WP_013862167.1, 329 aa)
- AllD, Malate dehydrogenase (COG2055; EC 1.1.1.37): MLP_RS04830 (WP_013861893.1, 323 aa), MLP_RS10460 (WP_013863050.1, 338 aa), MLP_RS17670 (WP_013864523.1, 355 aa)
Not found in this genome: AcnB (COG1049), Icd (COG0538), TtdA (COG1951), FumA (COG1838)
